Dimethylallyl diphosphate biosynthesis in Pseudomonas mosselii

Class: Isoprenoid biosynthesis. Proteins placed by automatic annotation (unreviewed entries).

Sub-pathway: dimethylallyl diphosphate from (2E)-4-hydroxy-3-methylbutenyl diphosphate
Step 1 of 1: 4-hydroxy-3-methylbut-2-enyl diphosphate reductase (EC 1.17.7.4). Genes: ispH (FEM01_12210, A0A5R8Z2Z7)
  isopentenyl diphosphate + 2 oxidized [2Fe-2S]-[ferredoxin] + H2O = (2E)-4-hydroxy-3-methylbut-2-enyl diphosphate + 2 reduced [2Fe-2S]-[ferredoxin] + 2 H(+) [RHEA:24488]
  dimethylallyl diphosphate + 2 oxidized [2Fe-2S]-[ferredoxin] + H2O = (2E)-4-hydroxy-3-methylbut-2-enyl diphosphate + 2 reduced [2Fe-2S]-[ferredoxin] + 2 H(+) [RHEA:24825]
